Taurine and hypotaurine metabolism - Bermanella marisrubri
KEGG pathway bmar00430
Organism: Bermanella marisrubri (Prokaryotes > Bacteria > other Gammaproteobacteria > Bermanella)
Derived from the reference map by orthology, which does not show that the pathway is active here.
Only part of this genome's gene assignments is listed here.
Class: Metabolism > Metabolism of other amino acids

Reactions
* Acetyl-CoA <=> Acetyl phosphate. Acetyl-CoA + Orthophosphate <=> CoA + Acetyl phosphate (R00230, EC 2.3.1.8). Catalysed by phosphate acetyltransferase: pta (HF888_11315).
* L-Glutamate => 2-Oxoglutarate. L-Glutamate + NAD+ + H2O <=> 2-Oxoglutarate + Ammonia + NADH + H+ (R00243, EC 1.4.1.2). Catalysed by glutamate dehydrogenase: HF888_09915.
* Taurine => 5-L-Glutamyl-taurine. (5-L-Glutamyl)-peptide + Taurine <=> Peptide + 5-L-Glutamyl-taurine (R01687, EC 2.3.2.2). Catalysed by gamma-glutamyltranspeptidase / glutathione hydrolase: ggt (HF888_00690).
* L-Alanine <=> Pyruvate. L-Alanine + NAD+ + H2O <=> Pyruvate + Ammonia + NADH + H+ (R00396, EC 1.4.1.1). Catalysed by alanine dehydrogenase: ald (HF888_16190).
